Organism: Zea mays
Source: MapMan bin assignment (PLAZA 5.0)

Genes assigned to this bin (4):
LOC100274974 LOC100384690 LOC100279249 LOC103631778

MapMan bin: Nucleotide metabolism > pyrimidines > catabolism > alanine aminotransferase (PYD4)
Identifier: 6.2.4.6
Parent bin: Nucleotide metabolism > pyrimidines > catabolism
